Fusobacterium nucleatum FNU
===========================

Carbohydrate-active enzymes of this genome, by CAZy family (locus or protein name [GenBank protein]).
Taxonomy ID: 851
Lineage: cellular organisms; Bacteria; Fusobacteriati; Fusobacteriota; Fusobacteriia; Fusobacteriales; Fusobacteriaceae; Fusobacterium
Glycoside Hydrolases (GH) in 5 proteins; GlycosylTransferases (GT) in 27 proteins; Carbohydrate Esterases (CE) in 5 proteins; Carbohydrate-Binding Modules (CBM) in 3 proteins

GH73
  PSR67_08050 [WDA45605.1]
GH77
  PSR67_04875 (MalQ) [WDA46863.1]
GH191
  PSR67_02450 [WDA46394.1]
GT2
  PSR67_08490 [WDA45692.1]
  PSR67_02120 [WDA46334.1]
  PSR67_05915 [WDA45200.1]
  PSR67_08440 [WDA45683.1]
  PSR67_07850 [WDA45565.1]
GT4
  PSR67_08525 [WDA45699.1]
  PSR67_02110 [WDA46332.1]
  PSR67_02465 (PelF) [WDA46397.1]
  PSR67_09100 [WDA45805.1]
GT4+CE4
  PSR67_02425 [WDA46389.1]
GT5
  PSR67_04850 [WDA46858.1]
GT9
  PSR67_05490 [WDA45119.1]
  PSR67_05935 [WDA45204.1]
  PSR67_05925 [WDA45202.1]
  PSR67_02100 [WDA46330.1]
  PSR67_05920 [WDA45201.1]
GT19
  PSR67_03365 (LpxB) [WDA46568.1]
GT28
  PSR67_01295 (MurG) [WDA46176.1]
GT30
  PSR67_08140 (TrmB) [WDA45623.1]
GT32
  PSR67_02130 [WDA46336.1]
GT35
  PSR67_04870 [WDA46862.1]
GT51
  PSR67_05840 [WDA45186.1]
  PSR67_03295 (PbpC) [WDA46554.1]
GT104
  PSR67_03920 (EarP) [WDA46676.1]
GT119
  PSR67_05625 (RodA) [WDA45145.1]
  PSR67_09775 [WDA45909.1]
GT121
  PSR67_02145 [WDA46339.1]
CE4
  PSR67_02115 [WDA46333.1]
  PSR67_02125 [WDA46335.1]
CE9
  PSR67_06100 (NagA) [WDA45235.1]
CE11
  PSR67_03345 (LpxC) [WDA46564.1]
CBM48+GH13
  PSR67_04865 (GlgB) [WDA46861.1]
  PSR67_04305 [WDA46750.1]
CBM50+CBM50
  PSR67_06525 [WDA45319.1]